D-glycero-D-manno-heptose 7-phosphate biosynthesis in Pandoraea terrigena

Class: Carbohydrate biosynthesis. Proteins placed by automatic annotation (unreviewed entries).

Sub-pathway: D-glycero-alpha-D-manno-heptose 7-phosphate and D-glycero-beta-D-manno-heptose 7-phosphate from sedoheptulose 7-phosphate
Step 1 of 1: D-sedoheptulose-7-phosphate isomerase (EC 5.3.1.28). Genes: gmhA (PTE31013_02864, A0A5E4VW34)
  2 D-sedoheptulose 7-phosphate = D-glycero-alpha-D-manno-heptose 7-phosphate + D-glycero-beta-D-manno-heptose 7-phosphate [RHEA:27489]
